One subsystem of EMBL GEMs Nocardia niigatensis NBRC 100131, a genome-scale metabolic model of Nocardia niigatensis NBRC 100131: 9 reactions and 14 genes.
The model file names no subsystems; reactions are grouped by the subsystem or pathway that their identifiers have in BiGG, VMH, KEGG or MetaCyc, so a group may be only a fragment of its pathway.

1. Alanyl aminopeptidase (cys-gly), EC 3.4.13.18
   Cys-Gly + H2O -> L-Cysteine + Glycine  (cytosol)
   Genes: WP_040856489.1 or WP_040860231.1

2. Sulfate adenyltransferase, EC 2.7.7.4
   ATP + GTP + H2O + Sulfate -> Adenosine 5'-phosphosulfate + GDP + Phosphate + Diphosphate  (cytosol)
   Genes: WP_040861759.1 or (WP_040863374.1 and WP_085996889.1)

3. Adenylyl-sulfate kinase, EC 2.7.1.25
   Adenosine 5'-phosphosulfate + ATP -> ADP + H+ + 3'-Phosphoadenylyl sulfate  (cytosol)
   Genes: WP_040863374.1 and WP_085996889.1

4. Phosphoadenylyl-sulfate reductase (thioredoxin), EC 1.8.4.8
   3'-Phosphoadenylyl sulfate + Reduced thioredoxin -> 2 H+ + Adenosine 3',5'-bisphosphate + Sulfite + Oxidized thioredoxin  (cytosol)
   Genes: WP_040856857.1 or WP_040861805.1

5. 3',5'-bisphosphate nucleotidase, EC 3.1.3.7
   H2O + Adenosine 3',5'-bisphosphate -> AMP + Phosphate  (cytosol)

6. Sulfite reductase  NADPH2, EC 1.8.1.2
   5 H+ + 3 Nicotinamide adenine dinucleotide phosphate - reduced + Sulfite -> 3 H2O + Hydrogen sulfide + 3 Nicotinamide adenine dinucleotide phosphate  (cytosol)

7. Cysteine synthase, EC 2.5.1.65
   O-Acetyl-L-serine + Hydrogen sulfide -> Acetate + L-Cysteine + H+  (cytosol)
   Genes: WP_040860466.1 or WP_040862921.1 or WP_040863812.1 or WP_051151941.1 or WP_083869251.1

8. Serine O-acetyltransferase, EC 2.3.1.30
   Acetyl-CoA + L-Serine <-> O-Acetyl-L-serine + Coenzyme A  (cytosol)
   Genes: WP_040861145.1

9. O-acetyl-L-serine sulfhydrylase, EC 2.5.1.47
   O-Acetyl-L-serine + Thiosulfate -> Acetate + S-Sulfo-L-cysteine  (cytosol)
   Genes: WP_083868707.1

Genes: WP_040863374.1, WP_085996889.1, WP_040856489.1, WP_040860231.1, WP_040860466.1, WP_040862921.1, WP_040863812.1, WP_051151941.1, WP_083869251.1, WP_040856857.1, WP_040861805.1, WP_040861759.1, WP_040861145.1, WP_083868707.1

Subsystem: Cysteine Metabolism